Pathway: Styrene degradation - Nocardia cyriacigeorgica
KEGG pathway ncy00643
Organism: Nocardia cyriacigeorgica (Prokaryotes > Bacteria > Actinomycetota > Nocardia)
Derived from the reference map by orthology, which does not show that the pathway is active here.
Class: Metabolism > Xenobiotics biodegradation and metabolism

## Reactions
Homogentisate => 4-Maleylacetoacetate. Homogentisate + Oxygen <=> 4-Maleylacetoacetate (R02519, EC 1.13.11.5). Catalysed by homogentisate 1,2-dioxygenase: dmgA (NOCYR_5130).
4-Fumarylacetoacetate => Fumarate + Acetoacetate. Acetoacetate + Fumarate <=> 4-Fumarylacetoacetate + H2O (R01364, EC 3.7.1.2). Catalysed by fumarylacetoacetase: fahA (NOCYR_5131).
Acrylamide => Acrylic acid. Acrylic acid + Ammonia <=> Acrylamide + H2O (R05551, EC 3.5.1.4). Catalysed by amidase: NOCYR_0399, NOCYR_2714, amiA (NOCYR_1503), NOCYR_5286.
2-Phenylacetamide => Phenylacetic acid. 2-Phenylacetamide + H2O <=> Phenylacetic acid + Ammonia (R02540, EC 3.5.1.4). Catalysed by amidase: NOCYR_0399, NOCYR_2714, amiA, NOCYR_5286.
